phytyl diphosphate biosynthesis

Organism: Olea europaea var. sylvestris
Source: Oeuropaea_sylvestrisCyc enzyme list, placed on PMN pathways by enzyme name (computationally predicted pathway/genome database)

Reaction steps:
1. geranylgeranyl diphosphate + NADPH + H+ => dihydrogeranylgeranyl diphosphate + NADP+ (EC 1.3.1; RXN-7658)
   enzyme: geranylgeranyl diphosphate reductase, encoded by Oeu014602.1, Oeu014601.1, Oeu047009.1
2. dihydrogeranylgeranyl diphosphate + NADPH + H+ => tetrahydrogeranylgeranyl diphosphate + NADP+ (EC 1.3.1; RXN-7659)
   enzyme: dihydrogeranylgeranyl diphosphate reductase, encoded by Oeu014602.1, Oeu014601.1, Oeu047009.1
3. tetrahydrogeranylgeranyl diphosphate + NADPH + H+ => phytyl diphosphate + NADP+ (EC 1.3.1; RXN-7660)
   enzyme: tetrahydrogeranylgeranyl diphosphate reductase, encoded by Oeu014602.1, Oeu014601.1, Oeu047009.1

Genes (3): Oeu014602.1, Oeu014601.1, Oeu047009.1

Identifier: PWY-5063
Synonyms: phytyl pyrophosphate biosynthesis; phytyl-PP biosynthesis
Pathway class: Phytyl Diphosphate Biosynthesis
Part of: superpathway of phylloquinol biosynthesis
Linked pathways: phytyl diphosphate -> chlorophyll a biosynthesis I -> vitamin E biosynthesis (tocopherols) -> phylloquinol biosynthesis
Evidence in the reference record: author statement, computational
References: PMID 15568974

Summary (from the reference record of this pathway):
General information: The phytyl chain is an essential component in the structure of the diverse group of prenyllipids such as chlorophylls, tocopherols and phylloquinone [PMID 9492312]. The phytyl chain allows for the insertion of those compounds into the hydrophobic core of membranes such as the plastid membrane of chloroplasts and etioplasts. Two date, in the case of the formation of chlorophylls, two pathways of prenylation have been considered: a) the first concerns the prenylation of chlorophyllide a with geranylgeranyl diphosphate (GGPP) to form geranylgeranyl-chlorophyllide a, this latter being then converted through several successive steps of reduction to form chlorophyll a (see chlorophyll a biosynthesis II), and b) the second first converts geranylgeranyl diphosphate to phytyl diphosphate (phyPP, this pathway), this latter compound being prenylated to chlorophyllide a to form chlorophyll a. The former route was detected in plant etioplasts [PMID 7408876], whilst the second was reported in chloroplasts (where tocopherol [PMID 7447462] and phylloquinone [PMID 7274213] also appear to be using route of prenylation using preformed phyPP). Enzyme information: In Arabidopsis thaliana a multifunctional enzyme was shown to be able to catalyze the multiple reduction steps in both routes: GGPP to phyPP as well as GG-chlorophyllide a to chlorophyll a [PMID 9492312].
